L-cysteine biosynthesis in Helianthus annuus

Class: Amino-acid biosynthesis. Proteins placed by automatic annotation (unreviewed entries).

Other members. Genes: ATSERAT3:2 (HannXRQ_Chr14g0442381, A0A251SHU3), ATSERAT1:1 (HannXRQ_Chr12g0354721, A0A251SYF0), HannXRQ_Chr11g0324721 (A0A251T817), HannXRQ_Chr11g0333431 (A0A251TAN0), SAT5 (HannXRQ_Chr09g0276371, A0A251U132), HannXRQ_Chr03g0077731 (A0A251V9I9)
